L-lysine biosynthesis via DAP pathway in Arthrobacter psychrochitiniphilus

Class: Amino-acid biosynthesis. Proteins placed by automatic annotation (unreviewed entries).

Sub-pathway: (S)-tetrahydrodipicolinate from L-aspartate
Step 1 of 4: aspartate kinase (EC 2.7.2.4). Genes: CVS29_08630 (A0A2V3DUN4)
  L-aspartate + ATP = 4-phospho-L-aspartate + ADP [RHEA:23776]
Step 2 of 4: aspartate-semialdehyde dehydrogenase (EC 1.2.1.11). Genes: asd (CVS29_06395, A0A2V3DVA5)
  L-aspartate 4-semialdehyde + phosphate + NADP(+) = 4-phospho-L-aspartate + NADPH + H(+) [RHEA:24284]
Step 3 of 4: 4-hydroxy-tetrahydrodipicolinate synthase (EC 4.3.3.7). Genes: dapA (CVS29_00315, A0A2V3DUL7)
  L-aspartate 4-semialdehyde + pyruvate = (2S,4S)-4-hydroxy-2,3,4,5-tetrahydrodipicolinate + H2O + H(+) [RHEA:34171]
Step 4 of 4: 4-hydroxy-tetrahydrodipicolinate reductase (EC 1.17.1.8). Genes: dapB (CVS29_00330, A0A2V3DUS1)
  (S)-2,3,4,5-tetrahydrodipicolinate + NADP(+) + H2O = (2S,4S)-4-hydroxy-2,3,4,5-tetrahydrodipicolinate + NADPH + H(+) [RHEA:35331]
  (S)-2,3,4,5-tetrahydrodipicolinate + NAD(+) + H2O = (2S,4S)-4-hydroxy-2,3,4,5-tetrahydrodipicolinate + NADH + H(+) [RHEA:35323]

Sub-pathway: DL-2,6-diaminopimelate from (S)-tetrahydrodipicolinate
Step 1 of 1: diaminopimelate dehydrogenase (EC 1.4.1.16). Genes: CVS29_07220 (A0A2V3DVM3)
  meso-2,6-diaminopimelate + NADP(+) + H2O = (S)-2-amino-6-oxoheptanedioate + NH4(+) + NADPH + H(+) [RHEA:13561]

Sub-pathway: LL-2,6-diaminopimelate from (S)-tetrahydrodipicolinate (succinylase route)
Step 1 of 3: 2,3,4,5-tetrahydropyridine-2,6-dicarboxylate N-succinyltransferase (EC 2.3.1.117). Genes: dapD (CVS29_15440, A0A2V3DQB7)
  (S)-2,3,4,5-tetrahydrodipicolinate + succinyl-CoA + H2O = (S)-2-succinylamino-6-oxoheptanedioate + CoA [RHEA:17325]
Step 3 of 3: succinyl-diaminopimelate desuccinylase (EC 3.5.1.18). Genes: CVS29_15075 (A0A2V3DNG7)
  N-succinyl-(2S,6S)-2,6-diaminopimelate + H2O = (2S,6S)-2,6-diaminopimelate + succinate [RHEA:22608]

Sub-pathway: DL-2,6-diaminopimelate from LL-2,6-diaminopimelate
Step 1 of 1: diaminopimelate epimerase (EC 5.1.1.7). Genes: dapF (CVS29_00240, A0A2V3E1E9)
  (2S,6S)-2,6-diaminopimelate = meso-2,6-diaminopimelate [RHEA:15393]

Sub-pathway: L-lysine from DL-2,6-diaminopimelate
Step 1 of 1: diaminopimelate decarboxylase (EC 4.1.1.20). Genes: lysA (CVS29_12255, A0A2V3DRS7)
  meso-2,6-diaminopimelate + H(+) = L-lysine + CO2 [RHEA:15101]
